A KEGG organism pathway
Organism: Mycolicibacterium hassiacum (Prokaryotes > Bacteria > Actinomycetota > Mycolicibacterium)
Genes are placed on KEGG's reference pathway by orthology. The organism may not use every step.

[Reactions]
  L-Tyrosine => L-Tyrosyl-tRNA(Tyr). ATP + L-Tyrosine + tRNA(Tyr) <=> AMP + Diphosphate + L-Tyrosyl-tRNA(Tyr) (R02918, EC 6.1.1.1). Catalysed by tyrosyl-tRNA synthetase: tyrS (MHAS_01728).
  L-Alanine => L-Alanyl-tRNA. ATP + L-Alanine + tRNA(Ala) <=> AMP + Diphosphate + L-Alanyl-tRNA (R03038, EC 6.1.1.7). Catalysed by alanyl-tRNA synthetase: alaS (MHAS_02217).
  L-Arginine => L-Arginyl-tRNA(Arg). ATP + L-Arginine + tRNA(Arg) <=> AMP + Diphosphate + L-Arginyl-tRNA(Arg) (R03646, EC 6.1.1.19). Catalysed by arginyl-tRNA synthetase: argS (MHAS_02719).
  L-Asparaginyl-tRNA(Asn) => L-Aspartyl-tRNA(Asn). L-Asparaginyl-tRNA(Asn) + L-Glutamate + Orthophosphate + ADP <=> L-Aspartyl-tRNA(Asn) + L-Glutamine + ATP + H2O (R04212, EC 6.3.5.6). Catalysed by aspartyl-tRNA(Asn)/glutamyl-tRNA(Gln) amidotransferase subunit B: gatB (MHAS_00932); aspartyl-tRNA(Asn)/glutamyl-tRNA(Gln) amidotransferase subunit C: gatC (MHAS_00928).
  L-Cysteine => L-Cysteinyl-tRNA(Cys). ATP + L-Cysteine + tRNA(Cys) <=> AMP + Diphosphate + L-Cysteinyl-tRNA(Cys) (R03650, EC 6.1.1.16). Catalysed by cysteinyl-tRNA synthetase: cysS (MHAS_03797).
  Glutaminyl-tRNA => L-Glutamyl-tRNA(Gln). Glutaminyl-tRNA + L-Glutamate + Orthophosphate + ADP <=> L-Glutamyl-tRNA(Gln) + L-Glutamine + ATP + H2O (R03905, EC 6.3.5.7). Catalysed by aspartyl-tRNA(Asn)/glutamyl-tRNA(Gln) amidotransferase subunit B: gatB; aspartyl-tRNA(Asn)/glutamyl-tRNA(Gln) amidotransferase subunit C: gatC.
  Glycine => Glycyl-tRNA(Gly). ATP + Glycine + tRNA(Gly) <=> AMP + Diphosphate + Glycyl-tRNA(Gly) (R03654, EC 6.1.1.14). Catalysed by glycyl-tRNA synthetase: glyQS (MHAS_01377).
  L-Histidine => L-Histidyl-tRNA(His). ATP + L-Histidine + tRNA(His) <=> AMP + Diphosphate + L-Histidyl-tRNA(His) (R03655, EC 6.1.1.21). Catalysed by histidyl-tRNA synthetase: hisS (MHAS_02249).
  L-Isoleucine => L-Isoleucyl-tRNA(Ile). ATP + L-Isoleucine + tRNA(Ile) <=> AMP + Diphosphate + L-Isoleucyl-tRNA(Ile) (R03656, EC 6.1.1.5). Catalysed by isoleucyl-tRNA synthetase: ileS (MHAS_02096).
  L-Leucine => L-Leucyl-tRNA. ATP + L-Leucine + tRNA(Leu) <=> AMP + Diphosphate + L-Leucyl-tRNA (R03657, EC 6.1.1.4). Catalysed by leucyl-tRNA synthetase: leuS (MHAS_04247).
  L-Lysine => L-Lysyl-tRNA. ATP + L-Lysine + tRNA(Lys) <=> AMP + Diphosphate + L-Lysyl-tRNA (R03658, EC 6.1.1.6). Catalysed by lysyl-tRNA synthetase, class II: lysX (MHAS_01692), lysS1 (MHAS_03817).
  L-Methionine => L-Methionyl-tRNA. ATP + L-Methionine + tRNA(Met) <=> AMP + Diphosphate + L-Methionyl-tRNA (R03659, EC 6.1.1.10). Catalysed by methionyl-tRNA synthetase: metG (MHAS_03320).
  L-Methionyl-tRNA + 10-Formyltetrahydrofolate <=> Tetrahydrofolate + N-Formylmethionyl-tRNA (R03940, EC 2.1.2.9). Catalysed by methionyl-tRNA formyltransferase: fmt (MHAS_02174).
  L-Phenylalanine => L-Phenylalanyl-tRNA(Phe). ATP + L-Phenylalanine + tRNA(Phe) <=> AMP + Diphosphate + L-Phenylalanyl-tRNA(Phe) (R03660, EC 6.1.1.20). Catalysed by phenylalanyl-tRNA synthetase alpha chain: pheS (MHAS_01701); phenylalanyl-tRNA synthetase beta chain: pheT (MHAS_01702).
  L-Proline => L-Prolyl-tRNA(Pro). ATP + L-Proline + tRNA(Pro) <=> AMP + Diphosphate + L-Prolyl-tRNA(Pro) (R03661, EC 6.1.1.15). Catalysed by prolyl-tRNA synthetase: proS (MHAS_02431).
  L-Serine => L-Seryl-tRNA(Ser). ATP + L-Serine + tRNA(Ser) <=> AMP + Diphosphate + L-Seryl-tRNA(Ser) (R03662, EC 6.1.1.11). Catalysed by seryl-tRNA synthetase: serS (MHAS_04480).
  L-Threonine => L-Threonyl-tRNA(Thr). ATP + L-Threonine + tRNA(Thr) <=> AMP + Diphosphate + L-Threonyl-tRNA(Thr) (R03663, EC 6.1.1.3). Catalysed by threonyl-tRNA synthetase: thrS (MHAS_02276).
  L-Tryptophan => L-Tryptophanyl-tRNA(Trp). ATP + L-Tryptophan + tRNA(Trp) <=> AMP + Diphosphate + L-Tryptophanyl-tRNA(Trp) (R03664, EC 6.1.1.2). Catalysed by tryptophanyl-tRNA synthetase: trpS (MHAS_00422).
  L-Valine => L-Valyl-tRNA(Val). ATP + L-Valine + tRNA(Val) <=> AMP + Diphosphate + L-Valyl-tRNA(Val) (R03665, EC 6.1.1.9). Catalysed by valyl-tRNA synthetase: valS (MHAS_01250).
  L-Aspartate => L-Aspartyl-tRNA(Asp). tRNA(Asp) + L-Aspartate + ATP <=> L-Aspartyl-tRNA(Asp) + Diphosphate + AMP (R05577, EC 6.1.1.12). Catalysed by aspartyl-tRNA synthetase: aspS (MHAS_02230).
  L-Glutamate => L-Glutamyl-tRNA(Glu). tRNA(Glu) + L-Glutamate + ATP <=> L-Glutamyl-tRNA(Glu) + Diphosphate + AMP (R05578, EC 6.1.1.17). Catalysed by glutamyl-tRNA synthetase: gltX_1 (MHAS_00946), gltX_2 (MHAS_03969).
  L-Serine => L-Seryl-tRNA(Sec). ATP + L-Serine + tRNA(Sec) <=> AMP + Diphosphate + L-Seryl-tRNA(Sec) (R08218, EC 6.1.1.11). Catalysed by seryl-tRNA synthetase: serS.

[Other genes on the map]
  MHAS_00788: tRNA-Ala [K14218]
  MHAS_03343: tRNA-Ala [K14218]
  MHAS_04215: tRNA-Ala [K14218]
  MHAS_01119: tRNA-Arg [K14219]
  MHAS_02720: tRNA-Arg [K14219]
  MHAS_03418: tRNA-Arg [K14219]
  MHAS_04527: tRNA-Arg [K14219]
  MHAS_01383: tRNA-Asn [K14220]
  MHAS_03575: tRNA-Asp [K14221]
  MHAS_02282: tRNA-Cys [K14222]
  MHAS_00947: tRNA-Gln [K14223]
  MHAS_03297: tRNA-Gln [K14223]
  MHAS_00948: tRNA-Glu [K14224]
  MHAS_03576: tRNA-Glu [K14224]
  MHAS_01227: tRNA-Gly [K14225]
  MHAS_02281: tRNA-Gly [K14225]
  MHAS_04653: tRNA-Gly [K14225]
  MHAS_01099: tRNA-His [K14226]
  MHAS_04217: tRNA-Ile [K14227]
  MHAS_01562: tRNA-Leu [K14228]
  MHAS_02021: tRNA-Leu [K14228]
  MHAS_02656: tRNA-Leu [K14228]
  MHAS_03279: tRNA-Leu [K14228]
  MHAS_04201: tRNA-Ser [K14228]
  MHAS_01088: tRNA-Lys [K14229]
  MHAS_03577: tRNA-Lys [K14229]
  MHAS_00154: tRNA-Met [K14230]
  MHAS_00597: tRNA-Met [K14230]
  MHAS_01418: tRNA-Met [K14230]
  MHAS_03574: tRNA-Phe [K14231]
  MHAS_01228: tRNA-Pro [K14232]
  MHAS_01751: tRNA-Pro [K14232]
  MHAS_03883: tRNA-Pro [K14232]
  MHAS_03941: tRNA-Ser [K14233]
  MHAS_04520: tRNA-Ser [K14233]
  MHAS_04526: tRNA-Ser [K14233]
  MHAS_04547: tRNA-Ser [K14233]
  MHAS_00153: tRNA-Thr [K14234]
  MHAS_03655: tRNA-Thr [K14234]
  MHAS_03846: tRNA-Thr [K14234]
  MHAS_00159: tRNA-Trp [K14235]
  MHAS_00016: tRNA-Tyr [K14236]
  MHAS_01457: tRNA-Val [K14237]
  MHAS_02280: tRNA-Val [K14237]
  MHAS_02283: tRNA-Val [K14237]

The pathway described above: Aminoacyl-tRNA biosynthesis - Mycolicibacterium hassiacum
KEGG pathway mhas00970
Class: Genetic Information Processing > Translation
